Chorismate biosynthesis in Gracilibacillus orientalis

Class: Metabolic intermediate biosynthesis. Proteins placed by automatic annotation (unreviewed entries).

Sub-pathway: chorismate from D-erythrose 4-phosphate and phosphoenolpyruvate
Step 2 of 7: 3-dehydroquinate synthase (EC 4.2.3.4). Genes: aroB (SAMN04487943_104301, A0A1I4L2K8)
  7-phospho-2-dehydro-3-deoxy-D-arabino-heptonate = 3-dehydroquinate + phosphate [RHEA:21968]
Step 3 of 7: 3-dehydroquinate dehydratase (EC 4.2.1.10). Genes: aroQ (SAMN04487943_104185, A0A1I4KVQ5)
  3-dehydroquinate = 3-dehydroshikimate + H2O [RHEA:21096]
Step 4 of 7: shikimate dehydrogenase (NADP(+)) (EC 1.1.1.25). Genes: aroE (SAMN04487943_10442, A0A1I4KN93)
  shikimate + NADP(+) = 3-dehydroshikimate + NADPH + H(+) [RHEA:17737]
Step 5 of 7: shikimate kinase (EC 2.7.1.71). Genes: aroK (SAMN04487943_104176, A0A1I4KVC8)
  shikimate + ATP = 3-phosphoshikimate + ADP + H(+) [RHEA:13121]
Step 6 of 7: 3-phosphoshikimate 1-carboxyvinyltransferase (EC 2.5.1.19). Genes: aroA (SAMN04487943_104305, A0A1I4L2E5)
  3-phosphoshikimate + phosphoenolpyruvate = 5-O-(1-carboxyvinyl)-3-phosphoshikimate + phosphate [RHEA:21256]
Step 7 of 7: chorismate synthase (EC 4.2.3.5). Genes: aroC (SAMN04487943_104300, A0A1I4L2F0)
  5-O-(1-carboxyvinyl)-3-phosphoshikimate = chorismate + phosphate [RHEA:21020]
